Organism: Caenorhabditis elegans
Category: Metabolite Pathway / Metabolic
Propagated by homology from SMP0000456

## Description
The biosynthesis of fatty acids primarily occurs in liver and lactating mammary glands. The entire synthesis process which produces palmitic acid occurs on a multifunctional dimeric protein Fatty Acid Synthase (FA) in the cytosol. The production of palmitic acid can be summarized as the successive addition of two carbons to an initial acetyl moiety primer. After 7 cycles palimitic acid is released. The synthesis starts with the sequential transfer of a primer substrate, acetyl-CoA, to the nucleophilic serine residue of the acyltransferase domain of FA. The acetyl moiety is then transferred to the Acyl Carrier Protein (ACP) domain of FA, then finally to the active site of the beta-ketoacyl synthase domain. A chain extender substrate, molonyl-CoA, is transferred to the nucleophilic serine residue of the acyltransferase domain and subsequently to the ACP domain. The acetyl moiety is extend by a condensation reaction, catalysed by the beta-ketoacyl synthase domain, that produces a new Carbon-Carbon bound, this reaction is coupled to a decarboxylation resulting in the production of carbon dioxide. Subsequently beta-ketoacyl condensation product is reduced to a saturated acyl moiety through the step wise action on the beta-ketoacyl reductase, beta-hydroxyacyl dehydrase and enoyl reductase domains respectively. This saturated acyl moiety is then transfer back to the active site of the beta-ketoacyl synthase domain, another molonyl-CoA is loaded and the process repeats. The addition of molonyl moieties occurs 7 times after which the final product is released by that action of thioesterase domain. The final product is 16 carbon long palmitic acid.

## Proteins
Fatty Acid SyNthase (fasn-1, P91871); Propionyl-CoA carboxylase alpha chain, mitochondrial (pcca-1, Q19842)

## Metabolites
(R)-3-Hydroxy-hexadecanoic acid; (R)-3-Hydroxy-tetradecanoic acid; (R)-3-Hydroxydecanoic acid; (R)-3-Hydroxydodecanoic acid; (R)-3-Hydroxyhexanoic acid; (R)-3-Hydroxyoctanoic acid; 3-Hydroxybutyric acid; 3-Oxodecanoic acid; 3-Oxododecanoic acid; 3-Oxohexadecanoic acid; 3-Oxohexanoic acid; 3-Oxooctanoic acid; 3-Oxotetradecanoic acid; Acetic acid; Acetoacetic acid; Acetyl-CoA; But-2-enoic acid; Butyric acid; Capric acid; Caproic acid; Caprylic acid; Coenzyme A; Dodecanoic acid; Malonic acid; Malonyl-CoA; Myristic acid; Palmitic acid; Trans-Hexa-dec-2-enoic acid; trans-2-Octenoic acid; trans-Dec-2-enoic acid; trans-Dodec-2-enoic acid; trans-Hex-2-enoic acid; trans-Tetra-dec-2-enoic acid

## Reactions
1. Acetyl-CoA => Malonyl-CoA; catalysed by Propionyl-CoA carboxylase alpha chain, mitochondrial (pcca-1); in Cytosol
2. Malonyl-CoA => Coenzyme A + Malonic acid; catalysed by Fatty Acid SyNthase (fasn-1); in Cytosol
3. Acetyl-CoA => Acetic acid + Coenzyme A; catalysed by Fatty Acid SyNthase (fasn-1); in Cytosol
4. Acetic acid + Malonic acid => Acetoacetic acid; catalysed by Fatty Acid SyNthase (fasn-1); in Cytosol
5. Acetoacetic acid => 3-Hydroxybutyric acid; catalysed by Fatty Acid SyNthase (fasn-1); in Cytosol
6. 3-Hydroxybutyric acid => But-2-enoic acid; catalysed by Fatty Acid SyNthase (fasn-1); in Cytosol
7. But-2-enoic acid => Butyric acid; catalysed by Fatty Acid SyNthase (fasn-1); in Cytosol
8. Butyric acid + Malonic acid => 3-Oxohexanoic acid; catalysed by Fatty Acid SyNthase (fasn-1); in Cytosol
9. 3-Oxohexanoic acid => (R)-3-Hydroxyhexanoic acid; catalysed by Fatty Acid SyNthase (fasn-1); in Cytosol
10. (R)-3-Hydroxyhexanoic acid => trans-Hex-2-enoic acid; catalysed by Fatty Acid SyNthase (fasn-1); in Cytosol
11. trans-Hex-2-enoic acid => Caproic acid; catalysed by Fatty Acid SyNthase (fasn-1); in Cytosol
12. Malonic acid + Caproic acid => 3-Oxooctanoic acid; catalysed by Fatty Acid SyNthase (fasn-1); in Cytosol
13. 3-Oxooctanoic acid => (R)-3-Hydroxyoctanoic acid; catalysed by Fatty Acid SyNthase (fasn-1); in Cytosol
14. (R)-3-Hydroxyoctanoic acid => trans-2-Octenoic acid; catalysed by Fatty Acid SyNthase (fasn-1); in Cytosol
15. trans-2-Octenoic acid => Caprylic acid; catalysed by Fatty Acid SyNthase (fasn-1); in Cytosol
16. Malonic acid + Caprylic acid => 3-Oxodecanoic acid; catalysed by Fatty Acid SyNthase (fasn-1); in Cytosol
17. 3-Oxodecanoic acid => (R)-3-Hydroxydecanoic acid; catalysed by Fatty Acid SyNthase (fasn-1); in Cytosol
18. (R)-3-Hydroxydecanoic acid => trans-Dec-2-enoic acid; catalysed by Fatty Acid SyNthase (fasn-1); in Cytosol
19. trans-Dec-2-enoic acid => Capric acid; catalysed by Fatty Acid SyNthase (fasn-1); in Cytosol
20. Malonic acid + Capric acid => 3-Oxododecanoic acid; catalysed by Fatty Acid SyNthase (fasn-1); in Cytosol
21. 3-Oxododecanoic acid => (R)-3-Hydroxydodecanoic acid; catalysed by Fatty Acid SyNthase (fasn-1); in Cytosol
22. (R)-3-Hydroxydodecanoic acid => trans-Dodec-2-enoic acid; catalysed by Fatty Acid SyNthase (fasn-1); in Cytosol
23. trans-Dodec-2-enoic acid => Dodecanoic acid; catalysed by Fatty Acid SyNthase (fasn-1); in Cytosol
24. Malonic acid + Dodecanoic acid => 3-Oxotetradecanoic acid; catalysed by Fatty Acid SyNthase (fasn-1); in Cytosol
25. 3-Oxotetradecanoic acid => (R)-3-Hydroxy-tetradecanoic acid; catalysed by Fatty Acid SyNthase (fasn-1); in Cytosol
26. (R)-3-Hydroxy-tetradecanoic acid => trans-Tetra-dec-2-enoic acid; catalysed by Fatty Acid SyNthase (fasn-1); in Cytosol
27. trans-Tetra-dec-2-enoic acid => Myristic acid; catalysed by Fatty Acid SyNthase (fasn-1); in Cytosol
28. Malonic acid + Myristic acid => 3-Oxohexadecanoic acid; catalysed by Fatty Acid SyNthase (fasn-1); in Cytosol
29. 3-Oxohexadecanoic acid => (R)-3-Hydroxy-hexadecanoic acid; catalysed by Fatty Acid SyNthase (fasn-1); in Cytosol
30. (R)-3-Hydroxy-hexadecanoic acid => Trans-Hexa-dec-2-enoic acid; catalysed by Fatty Acid SyNthase (fasn-1); in Cytosol
31. Trans-Hexa-dec-2-enoic acid => Palmitic acid; catalysed by Fatty Acid SyNthase (fasn-1); in Cytosol

## Linked pathways
Fatty Acid Metabolism (SMP0000051) via Palmitic acid; Citric Acid Cycle (SMP0000057) via Acetyl-CoA

## References
PMID 9851916, PMID 23438705

Pathway: Fatty Acid Biosynthesis (SMP0087499, PW088518)